Pectin degradation in Actinomyces glycerinitolerans

Class: Glycan metabolism. Proteins placed by automatic annotation (unreviewed entries).

Sub-pathway: 2-dehydro-3-deoxy-D-gluconate from pectin
Step 4 of 5: 5-dehydro-4-deoxy-D-glucuronate isomerase (EC 5.3.1.17). Genes: kduI (ACGLYG10_2931, A0A1M4S3U6)
  5-dehydro-4-deoxy-D-glucuronate = 3-deoxy-D-glycero-2,5-hexodiulosonate [RHEA:23896]
